Pathway: Other glycan degradation - Fusarium graminearum
KEGG pathway fgr00511
Organism: Fusarium graminearum (Eukaryotes > Fungi > Ascomycetes > Sordariomycetes)
The steps and any description are KEGG's general ones. This genome's genes are matched to them by orthology.
Class: Metabolism > Glycan biosynthesis and metabolism

[Genes]
* FGSG_00096: hypothetical protein [K01190; EC 3.2.1.23]
* FGSG_03269: hypothetical protein [K01190; EC 3.2.1.23]
* FGSG_07689: hypothetical protein [K01190; EC 3.2.1.23]
* FGSG_01283: hypothetical protein [K12373; EC 3.2.1.52]
* FGSG_13883: hypothetical protein [K12373; EC 3.2.1.52]
* FGSG_06831: hypothetical protein [K01191; EC 3.2.1.24]
* FGSG_00807: hypothetical protein [K01192; EC 3.2.1.25]
* FGSG_04679: hypothetical protein [K01192; EC 3.2.1.25]
* FGSG_13861: hypothetical protein [K01192; EC 3.2.1.25]
* FGSG_11516: hypothetical protein [K15923; EC 3.2.1.51]
* FGSG_02189: N(4)-(beta-N-acetylglucosaminyl)-L-asparaginase [K01444; EC 3.5.1.26]
